Organism: Quisquiliibacterium transsilvanicum. Proteins placed by automatic annotation (unreviewed entries).

Sub-pathway: 2-oxobutanoate from L-threonine
Step 1 of 1: threonine ammonia-lyase (EC 4.3.1.19). Genes: ilvA (HNQ70_003073, A0A7W8HKZ8)
  L-threonine = 2-oxobutanoate + NH4(+) [RHEA:22108]

Sub-pathway: L-isoleucine from 2-oxobutanoate
Step 1 of 4: acetolactate synthase (EC 2.2.1.6). Genes: HNQ70_001074 (A0A7W8HFJ6), HNQ70_001075 (A0A7W8HGK8)
  2 pyruvate + H(+) = (2S)-2-acetolactate + CO2 [RHEA:25249]
Step 2 of 4: ketol-acid reductoisomerase (NADP(+)) (EC 1.1.1.86); ketol-acid reductoisomerase [NAD(P)(+)] (EC 1.1.1.383). Genes: ilvC (HNQ70_001076, A0A7W8HFT9)
  (2R)-2,3-dihydroxy-3-methylbutanoate + NADP(+) = (2S)-2-acetolactate + NADPH + H(+) [RHEA:22068]
  (2R,3R)-2,3-dihydroxy-3-methylpentanoate + NADP(+) = (S)-2-ethyl-2-hydroxy-3-oxobutanoate + NADPH + H(+) [RHEA:13493]
Step 3 of 4: dihydroxy-acid dehydratase (EC 4.2.1.9). Genes: ilvD (HNQ70_002959, A0A7W8M9D9)
  (2R)-2,3-dihydroxy-3-methylbutanoate = 3-methyl-2-oxobutanoate + H2O [RHEA:24809]
  (2R,3R)-2,3-dihydroxy-3-methylpentanoate = (S)-3-methyl-2-oxopentanoate + H2O [RHEA:27694]
Step 3 of 4: dihydroxy-acid dehydratase (EC 4.2.1.9). Genes: ilvD (HNQ70_002969, A0A7W8HK54), ilvD (HNQ70_000914, A0A7W8M856)
  (2R,3R)-2,3-dihydroxy-3-methylpentanoate = (S)-3-methyl-2-oxopentanoate + H2O [RHEA:27694]
  (2R)-2,3-dihydroxy-3-methylbutanoate = 3-methyl-2-oxobutanoate + H2O [RHEA:24809]
Step 4 of 4: branched-chain-amino-acid transaminase (EC 2.6.1.42). Genes: ilvE (HNQ70_001586, A0A7W8HGG5)
  L-isoleucine + 2-oxoglutarate = (S)-3-methyl-2-oxopentanoate + L-glutamate [RHEA:24801]
  L-leucine + 2-oxoglutarate = 4-methyl-2-oxopentanoate + L-glutamate [RHEA:18321]
  L-valine + 2-oxoglutarate = 3-methyl-2-oxobutanoate + L-glutamate [RHEA:24813]

Pathway: L-isoleucine biosynthesis (amino-acid biosynthesis) in Quisquiliibacterium transsilvanicum.
